A KEGG organism pathway
Organism: Oncorhynchus nerka (sockeye salmon) (Eukaryotes > Animals > Fishes > other Teleostei)
Derived from the reference map by orthology, which does not show that the pathway is active here.

## Reaction sequence 1
1) Palmitoyl-CoA => 3-Dehydrosphinganine. Palmitoyl-CoA + L-Serine <=> 3-Dehydrosphinganine + CoA + CO2 (R01281, EC 2.3.1.50). Catalysed by serine palmitoyltransferase: 115107894, sptlc1 (115117835), 115122869, sptlc2a (115145879).
2) 3-Dehydrosphinganine => Sphinganine. Sphinganine + NADP+ <=> 3-Dehydrosphinganine + NADPH + H+ (R02978, EC 1.1.1.102). Catalysed by 3-dehydrosphinganine reductase: kdsr (115114498).
3) Sphinganine => Dihydroceramide. Acyl-CoA + Sphinganine <=> CoA + Dihydroceramide (R06517, EC 2.3.1.291, 2.3.1.297, 2.3.1.298, 2.3.1.299). Catalysed by sphingoid base N-stearoyltransferase: cers1 (115108216), 115109189; sphingoid base N-palmitoyltransferase: 115102035, 115108751, 115124173, cers5 (115131870), cers6 (115145419); very-long-chain ceramide synthase: 115107386, 115114235, 115128218, cers2a (115131766); very-long-chain ceramide synthase / ultra-long-chain ceramide synthase: cers3a (115125322).
4) Dihydroceramide => N-Acylsphingosine. Dihydroceramide + 2 Ferrocytochrome b5 + Oxygen + 2 H+ <=> N-Acylsphingosine + 2 Ferricytochrome b5 + 2 H2O (R06519, EC 1.14.19.17). Catalysed by sphingolipid 4-desaturase/C4-monooxygenase: 115113246, 115135148, 115136129, degs2 (115146459).
5) N-Acylsphingosine => Sphingosine. N-Acylsphingosine + H2O <=> Fatty acid + Sphingosine (R01494, EC 3.5.1.23). Catalysed by alkaline ceramidase: acer1 (115107406), acer2 (115133558), 115137213; acid ceramidase: 115137319, 115145863; neutral ceramidase: asah2 (115144057).

## Reaction sequence 2
1) N-Acylsphingosine => Glucosylceramide. UDP-glucose + N-Acylsphingosine <=> UDP + Glucosylceramide (R01497, EC 2.4.1.80). Catalysed by ceramide glucosyltransferase: ugcg (115120930), 115125281.
2) Glucosylceramide => Lactosylceramide. Glucosylceramide + UDP-alpha-D-galactose <=> Lactosylceramide + UDP (R03354, EC 2.4.1.274). Catalysed by beta-1,4-galactosyltransferase 6: b4galt6 (115108597), 115145403; beta-1,4-galactosyltransferase 5: b4galt5 (115102006).

## Reaction sequence 3
1) Sphingosine => Sphingosine 1-phosphate. Sphingosine + ATP <=> Sphingosine 1-phosphate + ADP (R01926, EC 2.7.1.91). Catalysed by sphingosine kinase: 115103805, 115104292, 115110645, 115117575, 115121086, 115142593.
2) Sphingosine 1-phosphate => Ethanolamine phosphate. Sphingosine 1-phosphate <=> Ethanolamine phosphate + Hexadecenal (R06516, EC 4.1.2.27). Catalysed by sphinganine-1-phosphate aldolase: 115113388, 115135306.

## Further reactions
- Dihydroceramide => Sphinganine. Dihydroceramide + H2O <=> Fatty acid + Sphinganine (R06518, EC 3.5.1.23). Catalysed by dihydroceramidase: 115104678, acer3 (115135875); acid ceramidase: 115137319, 115145863; neutral ceramidase: asah2.
- Sphinganine => Sphinganine 1-phosphate. ATP + Sphinganine <=> ADP + Sphinganine 1-phosphate (R02976, EC 2.7.1.91). Catalysed by sphingosine kinase: 115103805, 115104292, 115110645, 115117575, 115121086, 115142593.
- Sphinganine 1-phosphate => Ethanolamine phosphate. Sphinganine 1-phosphate <=> Ethanolamine phosphate + Hexadecanal (R02464, EC 4.1.2.27). Catalysed by sphinganine-1-phosphate aldolase: 115113388, 115135306.
- Sphinganine 1-phosphate => Sphinganine. Sphinganine 1-phosphate + H2O <=> Sphinganine + Orthophosphate (R06520, EC 3.1.3.4). Catalysed by phospholipid phosphatase: 115102917, ppap2d (115104354), plpp1a (115105970), 115108335, 115111849, 115114605, 115116417, 115120290, 115121032, plpp3 (115125335), 115127098, 115127782, 115129802, 115140300, 115145460; sphingosine-1-phosphate phosphatase 1: 115107859, sgpp1 (115146155); sphingosine-1-phosphate phosphotase 2: sgpp2 (115141962).
- Phytoceramide => Phytosphingosine. Phytoceramide + H2O <=> Fatty acid + Phytosphingosine (R06528, EC 3.5.1.23). Catalysed by acid ceramidase: 115137319, 115145863; neutral ceramidase: asah2.
- N-Acylsphingosine => Ceramide 1-phosphate. ATP + N-Acylsphingosine <=> ADP + Ceramide 1-phosphate (R01495, EC 2.7.1.138). Catalysed by ceramide kinase: zgc:158263 (115102676), cerk (115106863), 115132514, 115134476, 115144772.
- Ceramide 1-phosphate => N-Acylsphingosine. Ceramide 1-phosphate + H2O <=> N-Acylsphingosine + Orthophosphate (R06522, EC 3.1.3.4). Catalysed by phospholipid phosphatase: 115102917, ppap2d, plpp1a, 115108335, 115111849, 115114605, 115116417, 115120290, 115121032, plpp3, 115127098, 115127782, 115129802, 115140300, 115145460; sphingosine-1-phosphate phosphatase 1: 115107859, sgpp1; sphingosine-1-phosphate phosphotase 2: sgpp2.
- Galactosylceramide => N-Acylsphingosine. Galactosylceramide + H2O <=> D-Galactose + N-Acylsphingosine (R03617, EC 3.2.1.46). Catalysed by galactosylceramidase: galcb (115145972).
- Sphingomyelin => N-Acylsphingosine. Sphingomyelin + H2O <=> N-Acylsphingosine + Choline phosphate (R02541, EC 3.1.4.12). Catalysed by sphingomyelin phosphodiesterase: smpd1 (115125518); sphingomyelin phosphodiesterase 2: smpd2b (115135796); sphingomyelin phosphodiesterase 3: 115109304, smpd5 (115127551), 115134367; sphingomyelin phosphodiesterase 4: smpd4 (115101123), 115111024, 115122038; ectonucleotide pyrophosphatase/phosphodiesterase family member 7: 115110707, 115113842, zgc:153896 (115117695).
- N-Acylsphingosine <=> Sphingomyelin. N-Acylsphingosine + Phosphatidylcholine <=> Sphingomyelin + 1,2-Diacyl-sn-glycerol (R08969, EC 2.7.8.27). Catalysed by sphingomyelin synthase / ceramide phosphoethanolamine synthase / phosphatidylethanolamine phospholipase C: 115106352, 115126800, 115135102, 115144056, sgms2a (115146705).
- N-Acylsphingosine => Ceramide phosphoethanolamine. Phosphatidylethanolamine + N-Acylsphingosine <=> Ceramide phosphoethanolamine + 1,2-Diacyl-sn-glycerol (R13541, EC 2.7.8.48). Catalysed by sphingomyelin synthase / ceramide phosphoethanolamine synthase / phosphatidylethanolamine phospholipase C: 115106352, 115126800, 115135102, 115144056, sgms2a; ceramide phosphoethanolamine synthase / phosphatidylethanolamine phospholipase C: 115107156, 115112957, 115144462.
- Digalactosylceramide => Galactosylceramide. Digalactosylceramide + H2O <=> Galactosylceramide + D-Galactose (R04019, EC 3.2.1.22). Catalysed by alpha-galactosidase: gla (115130869).
- Galactosylceramide => Sulfatide. 3'-Phosphoadenylyl sulfate + Galactosylceramide <=> Adenosine 3',5'-bisphosphate + Sulfatide (R04017, EC 2.8.2.11). Catalysed by galactosylceramide sulfotransferase: 115104732, 115110614, 115110615, 115110985, gal3st1a (115140542).
- Sulfatide => Galactosylceramide. Sulfatide + H2O <=> Galactosylceramide + Sulfate (R04856, EC 3.1.6.8). Catalysed by arylsulfatase A: arsa (115134184).
- Digalactosylceramide => Digalactosylceramide sulfate. 3'-Phosphoadenylyl sulfate + Digalactosylceramide <=> Adenosine 3',5'-bisphosphate + Digalactosylceramide sulfate (R05105, EC 2.8.2.11). Catalysed by galactosylceramide sulfotransferase: 115104732, 115110614, 115110615, 115110985, gal3st1a.
- Sphingosine => N-Acylsphingosine. Acyl-CoA + Sphingosine <=> CoA + N-Acylsphingosine (R01496, EC 2.3.1.291, 2.3.1.297, 2.3.1.298, 2.3.1.299). Catalysed by sphingoid base N-stearoyltransferase: cers1, 115109189; sphingoid base N-palmitoyltransferase: 115102035, 115108751, 115124173, cers5, cers6; very-long-chain ceramide synthase: 115107386, 115114235, 115128218, cers2a; very-long-chain ceramide synthase / ultra-long-chain ceramide synthase: cers3a.
- Psychosine => Sphingosine. Psychosine + H2O <=> D-Galactose + Sphingosine (R13179, EC 3.2.1.46). Catalysed by galactosylceramidase: galcb.
- Glucosylceramide => N-Acylsphingosine. Glucosylceramide + H2O <=> D-Glucose + N-Acylsphingosine (R01498, EC 3.2.1.45). Catalysed by glucosylceramidase: gba1 (115122789); non-lysosomal glucosylceramidase: gba2 (115137960).
- Lactosylceramide => Glucosylceramide. Lactosylceramide + H2O <=> Glucosylceramide + D-Galactose (R03355, EC 3.2.1.23). Catalysed by beta-galactosidase: glb1 (115137314).
- Lactosylceramide => Lactosylceramide sulfate. 3'-Phosphoadenylyl sulfate + Lactosylceramide <=> Adenosine 3',5'-bisphosphate + Lactosylceramide sulfate (R12960, EC 2.8.2.11). Catalysed by galactosylceramide sulfotransferase: 115104732, 115110614, 115110615, 115110985, gal3st1a.
- Lactosylceramide sulfate => Lactosylceramide. Lactosylceramide sulfate + H2O <=> Lactosylceramide + Sulfate (R12961, EC 3.1.6.8). Catalysed by arylsulfatase A: arsa.
- Lactosylceramide sulfate => Gangliotriaosylceramide-II3 sulfate. UDP-N-acetyl-D-galactosamine + Lactosylceramide sulfate <=> UDP + Gangliotriaosylceramide-II3 sulfate (R12962, EC 2.4.1.92). Catalysed by (N-Acetylneuraminyl)-galactosylglucosylceramide N-acetylgalactosaminyltransferase: 115125666, b4galnt1b (115139823), 115143172.
- Gangliotriaosylceramide-II3 sulfate => Lactosylceramide sulfate. Gangliotriaosylceramide-II3 sulfate + H2O <=> Lactosylceramide sulfate + N-Acetyl-D-galactosamine (R12963, EC 3.2.1.52). Catalysed by hexosaminidase: hexb (115101098), 115120426, hexa (115130087).
- Sphingosine 1-phosphate => Sphingosine. Sphingosine 1-phosphate + H2O <=> Sphingosine + Orthophosphate (R06521, EC 3.1.3.4). Catalysed by phospholipid phosphatase: 115102917, ppap2d, plpp1a, 115108335, 115111849, 115114605, 115116417, 115120290, 115121032, plpp3, 115127098, 115127782, 115129802, 115140300, 115145460; sphingosine-1-phosphate phosphatase 1: 115107859, sgpp1; sphingosine-1-phosphate phosphotase 2: sgpp2.
- GM4 => Galactosylceramide. Galactosylceramide + N-Acetylneuraminate <=> GM4 + H2O (R04018, EC 3.2.1.18). Catalysed by sialidase-1: 115128279, 115131731; sialidase-2/3/4: 115101378, neu4 (115117514), 115135581.
- Globoside => alpha-D-Galactosyl-(1->4)-beta-D-galactosyl-(1->4)-beta-D-glucosyl-(1<->1)-ceramide. alpha-D-Galactosyl-(1->4)-beta-D-galactosyl-(1->4)-beta-D-glucosyl-(1<->1)-ceramide + N-Acetyl-D-galactosamine <=> Globoside + H2O (R04184, EC 3.2.1.52). Catalysed by hexosaminidase: hexb, 115120426, hexa.
- alpha-D-Galactosyl-(1->4)-beta-D-galactosyl-(1->4)-beta-D-glucosyl-(1<->1)-ceramide => Lactosylceramide. alpha-D-Galactosyl-(1->4)-beta-D-galactosyl-(1->4)-beta-D-glucosyl-(1<->1)-ceramide + H2O <=> D-Galactose + Lactosylceramide (R03618, EC 3.2.1.22). Catalysed by alpha-galactosidase: gla.
- D-Galactosyl-N-acetyl-D-galactosaminyl-(N-acetylneuraminyl)-D-galactosyl-D-glucosylceramide => N-Acetyl-D-galactosaminyl-(N-acetylneuraminyl)-D-galactosyl-D-glucosylceramide. D-Galactosyl-N-acetyl-D-galactosaminyl-(N-acetylneuraminyl)-D-galactosyl-D-glucosylceramide + H2O <=> N-Acetyl-D-galactosaminyl-(N-acetylneuraminyl)-D-galactosyl-D-glucosylceramide + D-Galactose (R04633, EC 3.2.1.23). Catalysed by beta-galactosidase: glb1.
- N-Acetyl-D-galactosaminyl-(N-acetylneuraminyl)-D-galactosyl-D-glucosylceramide => GM3. N-Acetyl-D-galactosaminyl-(N-acetylneuraminyl)-D-galactosyl-D-glucosylceramide + H2O <=> GM3 + N-Acetyl-D-galactosamine (R04586, EC 3.2.1.52). Catalysed by hexosaminidase: hexb, 115120426, hexa.
- GM3 => Lactosylceramide. Lactosylceramide + N-Acetylneuraminate <=> GM3 + H2O (R03491, EC 3.2.1.18). Catalysed by sialidase-1: 115128279, 115131731; sialidase-2/3/4: 115101378, neu4, 115135581.
- GA1 => GA2. GA1 + H2O <=> GA2 + D-Galactose (R05112, EC 3.2.1.23). Catalysed by beta-galactosidase: glb1.
- GA2 => Lactosylceramide. GA2 + H2O <=> Lactosylceramide + N-Acetyl-D-galactosamine (R03492, EC 3.2.1.52). Catalysed by hexosaminidase: hexb, 115120426, hexa.
- D-Glucosylsphingosine => Sphingosine. D-Glucosylsphingosine + H2O <=> D-Glucose + Sphingosine (R13178, EC 3.2.1.45). Catalysed by glucosylceramidase: gba1; non-lysosomal glucosylceramidase: gba2.

## Other genes on the map
- 115101265: prosaposin-like isoform X1 [K12382]
- 115111642: prosaposin-like isoform X1 [K12382]
- 115115054: ganglioside GM2 activator-like isoform X1 [K12383]
- gm2a (115123331): ganglioside GM2 activator-like [K12383]
- 115124271: prosaposin-like isoform X1 [K12382]
- 115126316: prosaposin-like isoform X1 [K12382]
- psap (115127374): prosaposin-like [K12382]

## Compounds on the reference map, across all species
L-Serine; Palmitoyl-CoA; N-Acylsphingosine; Sphingosine; Ethanolamine phosphate; Sphingomyelin; Sphinganine; Sphinganine 1-phosphate; Glucosylceramide; Lactosylceramide; Psychosine; Galactosylceramide; 3-Dehydrosphinganine; Ceramide 1-phosphate; D-Glucosylsphingosine; Globoside; Lactosylceramide sulfate; Sphingosyl-phosphocholine; GM3; alpha-D-Galactosyl-(1->4)-beta-D-galactosyl-(1->4)-beta-D-glucosyl-(1<->1)-ceramide; N-Acetyl-D-galactosaminyl-(N-acetylneuraminyl)-D-galactosyl-D-glucosylceramide; D-Galactosyl-N-acetyl-D-galactosaminyl-(N-acetylneuraminyl)-D-galactosyl-D-glucosylceramide; Ceramide 2-aminoethylphosphonate; Ceramide phosphoethanolamine; Sphingosine 1-phosphate; Sulfatide; Digalactosylceramide; Digalactosylceramide sulfate; GM4; GA2; GA1; Dihydroceramide; Phytosphingosine; Phytoceramide; Gangliotriaosylceramide-II3 sulfate; Oxidized ceramide

Name of this pathway: Sphingolipid metabolism - Oncorhynchus nerka (sockeye salmon)
KEGG pathway one00600
Class: Metabolism > Lipid metabolism

## Modules complete in this genome
- Lactosylceramide biosynthesis (M00066)
- Sphingosine biosynthesis (M00099)
- Sphingosine degradation (M00100)
- Ceramide biosynthesis (M00094)

## Related pathways
- Glycine, serine and threonine metabolism; Glycosphingolipid biosynthesis - lacto and neolacto series; Glycosphingolipid biosynthesis - globo and isoglobo series; Glycosphingolipid biosynthesis - ganglio series
